MapMan bin: RNA biosynthesis > transcriptional regulation > transcription factor (DPB3)
Species: Amborella trichopoda
Database: MapMan bin assignment (PLAZA 5.0)
Identifier: 15.5.48
Parent bin: RNA biosynthesis > transcriptional regulation

Genes assigned to this bin (1):
- ATR1120G099
